Organism: Chlamydomonas reinhardtii
Source: MapMan bin assignment (MapMan 3, JGI v5.5)

Genes assigned to this bin (48):
- CHLRE_01g016570v5 (uncharacterized protein)
- CHLRE_01g024550v5 (uncharacterized protein)
- CHLRE_01g024650v5 (uncharacterized protein)
- CHLRE_01g024750v5 (uncharacterized protein)
- CHLRE_01g024800v5 (uncharacterized protein)
- CHLRE_02g098550v5 (uncharacterized protein)
- CHLRE_02g102650v5 (uncharacterized protein)
- CHLRE_02g102900v5 (uncharacterized protein)
- CHLRE_02g104450v5 (uncharacterized protein)
- CHLRE_02g110850v5 (uncharacterized protein)
- CHLRE_02g111550v5 (uncharacterized protein)
- CHLRE_02g117050v5 (uncharacterized protein)
- CHLRE_02g117813v5 (uncharacterized protein)
- CHLRE_02g141946v5 (uncharacterized protein)
- CHLRE_03g159016v5 (uncharacterized protein)
- CHLRE_03g166750v5 (uncharacterized protein)
- CHLRE_03g176400v5 (uncharacterized protein)
- CHLRE_05g236000v5 (uncharacterized protein)
- CHLRE_06g303150v5 (uncharacterized protein)
- CHLRE_06g310100v5 (uncharacterized protein)
- CHLRE_07g319350v5 (uncharacterized protein)
- CHLRE_07g319850v5 (uncharacterized protein)
- CHLRE_07g320050v5 (uncharacterized protein)
- CHLRE_07g346550v5 (uncharacterized protein)
- CHLRE_07g349000v5 (uncharacterized protein)
- CHLRE_09g387950v5 (uncharacterized protein)
- CHLRE_09g404050v5 (uncharacterized protein)
- CHLRE_09g405900v5 (uncharacterized protein)
- CHLRE_10g424700v5 (uncharacterized protein)
- CHLRE_12g484800v5 (uncharacterized protein)
- CHLRE_12g490800v5 (uncharacterized protein)
- CHLRE_12g514650v5 (uncharacterized protein)
- CHLRE_12g547200v5 (uncharacterized protein)
- CHLRE_13g565200v5 (uncharacterized protein)
- CHLRE_13g567200v5 (uncharacterized protein)
- CHLRE_13g576600v5 (uncharacterized protein)
- CHLRE_13g604350v5 (uncharacterized protein)
- CHLRE_14g625050v5 (uncharacterized protein)
- CHLRE_16g654850v5 (uncharacterized protein)
- CHLRE_16g654900v5 (uncharacterized protein)
- CHLRE_16g666300v5 (uncharacterized protein)
- CHLRE_16g679893v5 (uncharacterized protein)
- CHLRE_16g692228v5 (uncharacterized protein)
- CHLRE_16g694550v5 (uncharacterized protein)
- CHLRE_17g713025v5 (uncharacterized protein)
- CHLRE_17g736250v5 (uncharacterized protein)
- CHLRE_17g741900v5 (uncharacterized protein)
- CHLRE_17g742400v5 (uncharacterized protein)

Further genes annotated to more specific terms (28):
- CHLRE_10g436100v5 (uncharacterized protein)
- CHLRE_03g160350v5 (uncharacterized protein)
- CHLRE_09g389600v5 (uncharacterized protein)
- CHLRE_11g483000v5 (uncharacterized protein)
- CHLRE_13g563733v5 (uncharacterized protein)
- CHLRE_06g249150v5 (uncharacterized protein)
- CHLRE_06g293300v5 (uncharacterized protein)
- CHLRE_03g144264v5 (uncharacterized protein)
- CHLRE_09g393650v5 (uncharacterized protein)
- CHLRE_06g302800v5 (uncharacterized protein)
- CHLRE_10g462350v5 (uncharacterized protein)
- CHLRE_01g014500v5 (uncharacterized protein)
- CHLRE_12g551250v5 (uncharacterized protein)
- CHLRE_01g040150v5 (uncharacterized protein)
- CHLRE_01g036900v5 (uncharacterized protein)
- CHLRE_01g043850v5 (uncharacterized protein)
- CHLRE_03g160900v5 (uncharacterized protein)
- CHLRE_10g445700v5 (uncharacterized protein)
- CHLRE_16g681802v5 (uncharacterized protein)
- CHLRE_03g159150v5 (uncharacterized protein)
- CHLRE_06g267650v5 (uncharacterized protein)
- CHLRE_12g560350v5 (uncharacterized protein)
- CHLRE_09g389650v5 (uncharacterized protein)
- CHLRE_12g544400v5 (uncharacterized protein)
- CHLRE_16g695218v5 (uncharacterized protein)
- CHLRE_11g483100v5 (uncharacterized protein)
- CHLRE_13g563300v5 (uncharacterized protein)
- CHLRE_02g141806v5 (uncharacterized protein)

MapMan bin: signalling > MAP kinases;protein > postranslational modification
Parent bin: signalling > MAP kinases;protein
Child terms with annotated genes: signalling > MAP kinases;protein > postranslational modification > kinase;protein (27); signalling > MAP kinases;protein > postranslational modification > kinase (1)
